Organism: Brassica napus
Source: MapMan bin assignment (PLAZA 5.0)

Genes assigned to this bin (6):
C03p77540, A08p23890, C03p85610, A08p16690, A01p03840, C01p04150

MapMan bin: Vesicle trafficking > endocytic trafficking > ESCRT-mediated sorting > ESCRT-I complex > auxiliary VPS23-interacting component SH3P2
Identifier: 22.4.1.1.4
Parent bin: Vesicle trafficking > endocytic trafficking > ESCRT-mediated sorting > ESCRT-I complex
